A KEGG organism pathway
Organism: Salegentibacter sp. T436 (Prokaryotes > Bacteria > Bacteroidota > Salegentibacter)
Projected from a reference pathway through KEGG orthologs, so not all of it need apply to this organism.
Only part of this genome's gene assignments is listed here.

## Genes
  secA (AO058_09210): preprotein translocase subunit SecA [K03070; EC 7.4.2.8]
  AO058_08170: preprotein translocase subunit SecE [K03073]
  AO058_06110: preprotein translocase subunit SecG [K03075]
  AO058_01670: preprotein translocase subunit SecY [K03076]
  AO058_01575: signal recognition particle [K03106; EC 3.6.5.4]
  AO058_15550: signal recognition particle-docking protein FtsY [K03110]
  AO058_16860: preprotein translocase [K03210]
  AO058_15115: hypothetical protein [K03217]
  AO058_01345: preprotein translocase subunit SecD [K12257]
  AO058_02780: transporter [K12340]

Name of this pathway: Bacterial secretion system - Salegentibacter sp. T436
KEGG pathway salt03070
Class: Environmental Information Processing > Membrane transport
